A KEGG organism pathway
Organism: Melioribacter roseus (Prokaryotes > Bacteria > Ignavibacteriota > Melioribacter)
Derived from the reference map by orthology, which does not show that the pathway is active here.

## Reaction sequence 1
Step 1: D-Glucose 1-phosphate => dTDP-glucose. dTTP + D-Glucose 1-phosphate <=> Diphosphate + dTDP-glucose (R02328, EC 2.7.7.24). Catalysed by glucose-1-phosphate thymidylyltransferase: MROS_0841, MROS_1376.
Step 2: dTDP-glucose => dTDP-4-oxo-6-deoxy-D-glucose. dTDP-glucose <=> dTDP-4-oxo-6-deoxy-D-glucose + H2O (R06513, EC 4.2.1.46). Catalysed by dTDP-glucose 4,6-dehydratase: MROS_0307, MROS_2698.
Step 3: dTDP-4-oxo-6-deoxy-D-glucose <=> dTDP-4-dehydro-beta-L-rhamnose (R06514, EC 5.1.3.13). Catalysed by dTDP-4-dehydrorhamnose 3,5-epimerase: MROS_0365.
Step 4: dTDP-4-dehydro-beta-L-rhamnose => dTDP-L-rhamnose. dTDP-L-rhamnose + NADP+ <=> dTDP-4-dehydro-beta-L-rhamnose + NADPH + H+ (R02777, EC 1.1.1.133). Catalysed by dTDP-4-dehydrorhamnose reductase: MROS_0376, MROS_1701, MROS_2180.

## Further reactions
D-Glucose 6-phosphate <=> 1D-myo-Inositol 3-phosphate (R07324, EC 5.5.1.4). Catalysed by myo-inositol-1-phosphate synthase: MROS_1269.
1D-myo-Inositol 3-phosphate => myo-Inositol. 1D-myo-Inositol 3-phosphate + H2O <=> myo-Inositol + Orthophosphate (R01187, EC 3.1.3.25). Catalysed by myo-inositol-1(or 4)-monophosphatase: MROS_1793.
D-Glucose => D-Glucose 6-phosphate. ATP + D-Glucose <=> ADP + D-Glucose 6-phosphate (R00299, EC 2.7.1.2). Catalysed by glucokinase: MROS_0755, MROS_1584, MROS_1915.

## Compounds on the reference map, across all species
D-Glucose; D-Glucose 6-phosphate; D-Glucose 1-phosphate; myo-Inositol; Streptomycin; dTDP-4-dehydro-beta-L-rhamnose; 2,4,6/3,5-Pentahydroxycyclohexanone; dTDP-glucose; Streptidine 6-phosphate; Streptomycin 6-phosphate; 1-Amino-1-deoxy-scyllo-inositol; Dihydrostreptomycin 6-phosphate; 1-Amino-1-deoxy-scyllo-inositol 4-phosphate; 1-Guanidino-1-deoxy-scyllo-inositol 4-phosphate; 1D-1-Guanidino-3-amino-1,3-dideoxy-scyllo-inositol; dTDP-L-rhamnose; dTDP-L-dihydrostreptose; 1D-myo-Inositol 3-phosphate; 1-Guanidino-1-deoxy-scyllo-inositol; 1D-1-Guanidino-1-deoxy-3-dehydro-scyllo-inositol; O-(1->4)-alpha-L-Dihydrostreptosyl-streptidine 6-phosphate; NDP-N-methyl-L-glucosamine; N1-Amidinostreptamine 6-phosphate; dTDP-4-oxo-6-deoxy-D-glucose

The pathway described above: Streptomycin biosynthesis - Melioribacter roseus
KEGG pathway mro00521
Class: Metabolism > Biosynthesis of other secondary metabolites

Streptomycin is an aminocyclitol-aminoglycoside antibiotic produced by Streptomyces griseus. Streptomycin consists of aminocyclitol (streptidine), 6-deoxyhexose (streptose), and N-methyl-L-glucosamine moieties, which are formed by independent biosynthetic pathways. All of the moieties are derived from D-glucose. The streptidine moiety is synthesized via myo-inositol, which is then oxidized at C-1 and transaminated to give scyllo-inosamine. After phosphorylation, the compound is transamidinated by arginine. The same procedure is repeated at the C-3 position. The streptose moiety is made from D-glucose via a dTDP-glucose pathway. The exact biosynthetic route for the N-methyl-L-glucosamine moiety is unknown, though the biosynthetic gene cluster have been proposed.

## Modules complete in this genome
dTDP-L-Rha biosynthesis, Glc-1P => dTDP-L-Rha (M00793)

## Related pathways
Polyketide sugar unit biosynthesis
